Phosphatidylethanolamine biosynthesis in Nakamurella multipartita DSM 44233

Class: Phospholipid metabolism. Proteins placed by automatic annotation (unreviewed entries).

Sub-pathway: phosphatidylethanolamine from CDP-diacylglycerol
Step 2 of 2: phosphatidylserine decarboxylase (EC 4.1.1.65). Genes: psd (Namu_4866, C8X942)
  a 1,2-diacyl-sn-glycero-3-phospho-L-serine + H(+) = a 1,2-diacyl-sn-glycero-3-phosphoethanolamine + CO2 [RHEA:20828]
